Caprolactam degradation - Rhodovastum atsumiense
KEGG pathway rap00930
Organism: Rhodovastum atsumiense (Prokaryotes > Bacteria > Alphaproteobacteria > Rhodovastum)
The steps and any description are KEGG's general ones. This genome's genes are matched to them by orthology.
Class: Metabolism > Xenobiotics biodegradation and metabolism

Reactions:
epsilon-Caprolactone => 6-Hydroxyhexanoic acid. epsilon-Caprolactone + H2O <=> 6-Hydroxyhexanoic acid (R03751, EC 3.1.1.17). Catalysed by gluconolactonase: RHOA_2085, RHOA_3943.
5-Carboxy-2-pentenoyl-CoA => (3S)-3-Hydroxyadipyl-CoA. 5-Carboxy-2-pentenoyl-CoA + H2O <=> (3S)-3-Hydroxyadipyl-CoA (R06942, EC 4.2.1.17). Catalysed by enoyl-CoA hydratase: fadB (RHOA_1907).
Cyclohexyl isocyanide => N-Cyclohexylformamide. N-Cyclohexylformamide <=> Cyclohexyl isocyanide + H2O (R05771, EC 4.2.1.103). Catalysed by cyclohexyl-isocyanide hydratase: inhA (RHOA_1518).
